Histidine metabolism in Bacillus horneckiae FJAT 2351
Subsystem of EMBL GEMs Bacillus horneckiae FJAT 2351, a genome-scale metabolic model of Bacillus horneckiae FJAT 2351. It holds 4 reactions and 4 genes.
The model file names no subsystems; reactions are grouped by the subsystem or pathway that their identifiers have in BiGG, VMH, KEGG or MetaCyc, so a group may be only a fragment of its pathway.

1. Histidase r, EC 4.3.1.3
   L-Histidine => Ammonium + Urocanate  (cytosol)
   Genes: WP_066391608.1

2. Urocanase, EC 4.2.1.49
   H2O + Urocanate => 4-Imidazolone-5-propanoate  (cytosol)
   Genes: WP_066400263.1

3. Imidazolonepropionase, EC 3.5.2.7
   H2O + 4-Imidazolone-5-propanoate => H+ + N-Formimidoyl-L-glutamate  (cytosol)
   Genes: WP_066400266.1

4. Phosphoribosylpyrophosphate synthetase, EC 2.7.6.1
   ATP + Alpha-D-Ribose 5-phosphate <=> AMP + H+ + 5-Phospho-alpha-D-ribose 1-diphosphate  (cytosol)
   Genes: WP_066398984.1